Pathway: Acarbose and validamycin biosynthesis - Pedobacter heparinus
KEGG pathway phe00525
Organism: Pedobacter heparinus (Prokaryotes > Bacteria > Bacteroidota > Pedobacter)
The steps and any description are KEGG's general ones. This genome's genes are matched to them by orthology.
Class: Metabolism > Biosynthesis of other secondary metabolites

Reactions:
- D-Glucose 1-phosphate => dTDP-glucose. dTTP + D-Glucose 1-phosphate <=> Diphosphate + dTDP-glucose (R02328, EC 2.7.7.24). Catalysed by glucose-1-phosphate thymidylyltransferase: Phep_4022.
- dTDP-glucose => dTDP-4-oxo-6-deoxy-D-glucose. dTDP-glucose <=> dTDP-4-oxo-6-deoxy-D-glucose + H2O (R06513, EC 4.2.1.46). Catalysed by dTDP-glucose 4,6-dehydratase: Phep_3611, Phep_3614, Phep_3924.

Compounds on the reference map, across all species:
D-Glucose 1-phosphate; dTDP-glucose; dTDP-4-amino-4,6-dideoxy-D-glucose; Acarbose; dTDP-4-oxo-6-deoxy-D-glucose; Validamycin A; 2-epi-5-epi-Valiolone; 2-epi-5-epi-Valiolone 7-phosphate; 5-epi-Valiolone 7-phosphate; 5-epi-Valiolone; 2-Keto-5-epi-valiolone; Valienone; Valienone 7-phosphate; Salbostatin; Cetoniacytone A; Validoxylamine A; alpha-D-Sedoheptulopyranose 7-phosphate; Acarbose 7IV-phosphate; 5-epi-Valiolol 7-phosphate; 1-epi-Valienol 7-phosphate; 1,7-Diphospho-1-epi-valienol; NDP-1-epi-valienol 7-phosphate; dTDP-acarviose-7-phosphate; 1-epi-Valienol 1-phosphate; NDP-1-epi-valienol; Salbostatin 6'-phosphate; Validamine 7-phosphate; Validone 7-phosphate; Validoxylamine A 7'-phosphate; 2-Amino-5-epi-valiolone; 2-Aminovalienone; Cetoniacytone B; Validamycin B; Valienol 1-phosphate; GDP-valienol; Valienol 7-phosphate

Related pathways:
- Pentose phosphate pathway; Amino sugar and nucleotide sugar metabolism
